Organism: Secundilactobacillus collinoides. Proteins placed by automatic annotation (unreviewed entries).

Member: N-acetylglucosaminyldiphosphoundecaprenol N-acetyl-beta-D-mannosaminyltransferase (EC 2.4.1.187). Genes: TY91_06320 (A0A166H8Q5)
  UDP-N-acetyl-alpha-D-mannosamine + N-acetyl-alpha-D-glucosaminyl-di-trans,octa-cis-undecaprenyl diphosphate = N-acetyl-beta-D-mannosaminyl-(1->4)-N-acetyl-alpha-D-glucosaminyl di-trans,octa-cis-undecaprenyl diphosphate + UDP + H(+) [RHEA:16053]

Pathway: teichoic acid biosynthesis (cell wall biogenesis) in Secundilactobacillus collinoides.
